Gluconeogenesis in Oceanodroma tethys

Class: Carbohydrate biosynthesis. Proteins placed by automatic annotation (unreviewed entries).

Member: phosphoenolpyruvate carboxykinase (GTP) (EC 4.1.1.32). Genes: Pck1 (HYDTET_R11038, A0A7K9LUJ7)
  oxaloacetate + GTP = phosphoenolpyruvate + GDP + CO2 [RHEA:10388]
  L-seryl-[protein] + GTP = O-phospho-L-seryl-[protein] + GDP + H(+) [RHEA:64020]
Member: fructose-bisphosphatase (EC 3.1.3.11). Genes: Fbp2 (HYDTET_R12840, A0A7K9M1N7), Fbp1 (HYDTET_R12839, A0A7K9M1N9)
  beta-D-fructose 1,6-bisphosphate + H2O = beta-D-fructose 6-phosphate + phosphate [RHEA:11064]
Member: glucose-6-phosphatase (EC 3.1.3.9). Genes: G6pc2 (HYDTET_R04811, A0A7K9MEG3), G6pc (HYDTET_R07830, A0A7K9MF83)
  D-glucose 6-phosphate + H2O = D-glucose + phosphate [RHEA:16689]
Member: triose-phosphate isomerase (EC 5.3.1.1); methylglyoxal synthase (EC 4.2.3.3). Genes: Tpi1 (HYDTET_R03971, A0A7K9MQA5)
  D-glyceraldehyde 3-phosphate = dihydroxyacetone phosphate [RHEA:18585]
  dihydroxyacetone phosphate = methylglyoxal + phosphate [RHEA:17937]
